Carbohydrate-active enzymes of one genome, by CAZy family (locus or protein name [GenBank protein]).
Glycoside Hydrolases (GH) in 52 proteins; GlycosylTransferases (GT) in 45 proteins; Polysaccharide Lyases (PL) in 7 proteins; Carbohydrate Esterases (CE) in 11 proteins; Carbohydrate-Binding Modules (CBM) in 28 proteins

GH1
  GII87_21100 (BglH) [QGI41084.1]
  GII87_01985 (BglC) [QGI37577.1]
  GII87_21535 [QGI41167.1]
  GII87_03320 (GmuD) [QGI37816.1]
GH3
  GII87_01060 (NagZ) [QGI37407.1]
GH4
  GII87_16315 (MelA) [QGI40220.1]
  GII87_20745 [QGI41019.1]
  GII87_04560 [QGI38042.1]
  GII87_04045 [QGI37945.1]
GH5+CBM3
  GII87_09840 (EglS) [QGI39014.1]
GH11
  GII87_10245 (XynA) [QGI39091.1]
GH13
  GII87_01690 [QGI37523.1]
  GII87_18645 (MalL) [QGI40630.1]
  GII87_16950 [QGI40315.1]
  GII87_04370 (TreC) [QGI38006.1]
GH13+CBM26
  GII87_01790 (AmyE) [QGI37540.1]
GH16
  GII87_21000 (BglS) [QGI41065.1]
GH18
  GII87_18375 [QGI40579.1]
GH23
  GII87_11610 (CwlP) [QGI39343.1]
  GII87_10420 [QGI39120.1]
  GII87_06390 (CwlQ) [QGI41335.1]
  GII87_02850 [QGI37729.1]
GH25+CBM50+CBM50
  GII87_22165 [QGI41526.1]
GH26
  GII87_03340 (GmuG) [QGI37820.1]
GH30
  GII87_09850 (XynC) [QGI39016.1]
GH32
  GII87_18590 (LevB) [QGI40620.1]
  GII87_20470 [QGI40968.1]
GH32+CBM66
  GII87_14620 (SacC) [QGI39903.1]
GH42
  GII87_18430 (GanA) [QGI40590.1]
  GII87_04020 (YesZ) [QGI37940.1]
GH43
  GII87_15565 (AbnA) [QGI40080.1]
  GII87_21135 (AbnB) [QGI41091.1]
GH43+CBM6
  GII87_09855 (XynD) [QGI39017.1]
GH43+CBM91
  GII87_09535 [QGI38958.1]
GH46
  GII87_14540 [QGI39887.1]
GH51
  GII87_15520 [QGI40071.1]
  GII87_15405 [QGI40048.1]
GH53
  GII87_18425 (GanB) [QGI40589.1]
GH65
  GII87_18650 (MdxK) [QGI41473.1]
GH68
  GII87_18585 (SacB) [QGI40619.1]
GH73
  GII87_16850 (LytG) [QGI40297.1]
  GII87_19290 (LytD) [QGI40748.1]
GH105
  GII87_16230 (RmgQ) [QGI40205.1]
  GII87_03980 (YesR) [QGI37932.1]
GH126
  GII87_02435 [QGI37661.1]
GH171
  GII87_01055 [QGI37406.1]
GHnc
  GII87_22210 [QGI41535.1]
GT1
  GII87_10575 [QGI39149.1]
  GII87_03260 [QGI37804.1]
  GII87_06740 [QGI38430.1]
GT2
  GII87_19150 [QGI40725.1]
  GII87_19220 (GgaB) [QGI40738.1]
  GII87_02450 [QGI37663.1]
  GII87_11665 (SunS) [QGI39354.1]
  GII87_04765 [QGI38082.1]
  GII87_18500 [QGI40604.1]
  GII87_04130 [QGI37960.1]
  GII87_07120 [QGI38500.1]
  GII87_20440 [QGI40963.1]
  GII87_10775 (CgeD) [QGI39188.1]
  GII87_07375 [QGI38546.1]
  GII87_18510 [QGI40606.1]
  GII87_18525 (EpsE) [QGI40609.1]
  GII87_19225 [QGI40739.1]
  GII87_20405 (SpsA) [QGI40956.1]
GT4
  GII87_19145 [QGI41477.1]
  GII87_18520 [QGI40608.1]
  GII87_12220 [QGI39458.1]
  GII87_18530 [QGI40610.1]
  GII87_13475 [QGI39690.1]
  GII87_19170 [QGI40729.1]
  GII87_16610 [QGI40275.1]
  GII87_16625 (CotsA) [QGI40278.1]
  GII87_19265 (TagE) [QGI41480.1]
GT5
  GII87_16645 (GlgA) [QGI40282.1]
GT8
  GII87_20670 [QGI41004.1]
GT26
  GII87_19275 (TagA) [QGI40746.1]
GT28
  GII87_11920 [QGI39403.1]
  GII87_08345 (MurG) [QGI38732.1]
  GII87_07355 [QGI38542.1]
GT35
  GII87_16640 (GlgP) [QGI40281.1]
GT51
  GII87_20205 [QGI40920.1]
  GII87_05635 [QGI38222.1]
  GII87_12150 [QGI39445.1]
  GII87_17065 [QGI40337.1]
GT119
  GII87_20510 (RodA) [QGI40975.1]
  GII87_08340 (SpovE) [QGI38731.1]
  GII87_08155 (FtsW) [QGI38696.1]
GT122
  GII87_18515 (EpsG) [QGI40607.1]
GTnc
  GII87_04135 [QGI37961.1]
  GII87_20375 [QGI40950.1]
  GII87_04125 [QGI37959.1]
PL1
  GII87_10125 [QGI39069.1]
  GII87_04250 [QGI37984.1]
PL3
  GII87_18845 [QGI40666.1]
PL9
  GII87_19645 [QGI40818.1]
PL11
  GII87_04010 [QGI37938.1]
  GII87_04005 [QGI37937.1]
PL26
  GII87_04025 [QGI37941.1]
CE4
  GII87_05395 [QGI38182.1]
  GII87_04455 (PdaA) [QGI38023.1]
  GII87_00935 (PdaB) [QGI37398.1]
  GII87_06680 (PdaC) [QGI38418.1]
  GII87_09090 [QGI38875.1]
CE7
  GII87_01860 [QGI37553.1]
CE9
  GII87_18875 (NagA) [QGI40672.1]
CE12
  GII87_03990 [QGI37934.1]
  GII87_21025 [QGI41070.1]
  GII87_04015 [QGI37939.1]
CE14
  GII87_12225 (Bshb1) [QGI39459.1]
CBM34+GH13
  GII87_18675 (MdxD) [QGI40635.1]
CBM48+GH13
  GII87_16660 (GlgB) [QGI40285.1]
CBM50
  GII87_22320 [QGI41607.1]
  GII87_07070 [QGI38491.1]
  GII87_15205 (SpoviD) [QGI40009.1]
  GII87_06865 [QGI38453.1]
  GII87_14045 [QGI39799.1]
  GII87_15060 (SafA) [QGI39983.1]
  GII87_12500 [QGI39512.1]
  GII87_07580 (YkvP) [QGI38586.1]
  GII87_07730 [QGI41354.1]
  GII87_07585 [QGI38587.1]
  GII87_07005 [QGI38479.1]
CBM50+CBM50
  GII87_10460 [QGI39128.1]
CBM50+CBM50+CBM50
  GII87_05280 (LytE) [QGI38161.1]
CBM50+CBM50+CBM50+CBM50
  GII87_10570 [QGI39148.1]
CBM50+CBM50+CBM50+CBM50+CBM50
  GII87_05255 (LytF) [QGI38156.1]
CBM50+CBM50+GH18
  GII87_00110 [QGI37264.1]
  GII87_03255 [QGI37803.1]
CBM63
  GII87_10115 (ExlX) [QGI39067.1]
CBM68+CBM48+GH13
  GII87_16140 (PulA) [QGI40188.1]

Together, these records describe Bacillus subtilis P8_B1.